L-proline biosynthesis in Phocoena sinus

Class: Amino-acid biosynthesis. Proteins placed by automatic annotation (unreviewed entries).

Sub-pathway: L-glutamate 5-semialdehyde from L-glutamate
Step 2 of 2: glutamate-5-semialdehyde dehydrogenase (EC 1.2.1.41); glutamate 5-kinase (EC 2.7.2.11). Genes: ALDH18A1 (A0A8C9C8X5)
  L-glutamate 5-semialdehyde + phosphate + NADP(+) = L-glutamyl 5-phosphate + NADPH + H(+) [RHEA:19541]
  L-glutamate + ATP = L-glutamyl 5-phosphate + ADP [RHEA:14877]

Sub-pathway: L-glutamate 5-semialdehyde from L-ornithine
Step 1 of 1: ornithine aminotransferase (EC 2.6.1.13). Genes: OAT (A0A8C9B9C1)
  a 2-oxocarboxylate + L-ornithine = L-glutamate 5-semialdehyde + an L-alpha-amino acid [RHEA:13877]
  L-ornithine + 2-oxoglutarate = L-glutamate 5-semialdehyde + L-glutamate [RHEA:25160]

Sub-pathway: L-proline from L-glutamate 5-semialdehyde
Step 1 of 1: pyrroline-5-carboxylate reductase (EC 1.5.1.2). Genes: PYCR2 (A0A8C9B5N7), PYCR3 (A0A8C9CHM5), PYCR1 (A0A8C9ECX7)
  L-proline + NAD(+) = (S)-1-pyrroline-5-carboxylate + NADH + 2 H(+) [RHEA:14105]
  L-proline + NADP(+) = (S)-1-pyrroline-5-carboxylate + NADPH + 2 H(+) [RHEA:14109]
Step 1 of 1: pyrroline-5-carboxylate reductase (EC 1.5.1.2). Genes: PYCR1 (A0A8C9ECQ2)
  L-proline + NADP(+) = (S)-1-pyrroline-5-carboxylate + NADPH + 2 H(+) [RHEA:14109]
  L-proline + NAD(+) = (S)-1-pyrroline-5-carboxylate + NADH + 2 H(+) [RHEA:14105]
